A KEGG organism pathway
Organism: Alloacidobacterium dinghuense (Prokaryotes > Bacteria > Acidobacteriota > Alloacidobacterium)
Derived from the reference map by orthology, which does not show that the pathway is active here.

Reactions
  3-Oxo-OPC8-CoA => OPC6-CoA. OPC6-CoA + Acetyl-CoA <=> CoA + 3-Oxo-OPC8-CoA (R07891, EC 2.3.1.16). Catalysed by acetyl-CoA acyltransferase: H7849_10955.
  3-Oxo-OPC6-CoA => OPC4-CoA. OPC4-CoA + Acetyl-CoA <=> CoA + 3-Oxo-OPC6-CoA (R07895, EC 2.3.1.16). Catalysed by acetyl-CoA acyltransferase: H7849_10955.
  3-Oxo-OPC4-CoA => (+)-7-Isojasmonic acid CoA. (+)-7-Isojasmonic acid CoA + Acetyl-CoA <=> CoA + 3-Oxo-OPC4-CoA (R07899, EC 2.3.1.16). Catalysed by acetyl-CoA acyltransferase: H7849_10955.

This pathway is alpha-Linolenic acid metabolism - Alloacidobacterium dinghuense.
KEGG pathway adin00592
Class: Metabolism > Lipid metabolism
